One subsystem of Gut microbiome atlas model msp_0118, a genome-scale metabolic model of unclassified Bacteroides (metagenomic species pangenome msp_0118): 7 reactions.
The model file names no subsystems; reactions are grouped by the subsystem or pathway that their identifiers have in BiGG, VMH, KEGG or MetaCyc, so a group may be only a fragment of its pathway.

- L-Aspartate + H+ → CO2 + beta-Alanine in the cytosol. L-Aspartate 1-carboxy-lyase (EC 4.1.1.11, 4.1.1.15), no gene assigned.
- ATP + beta-Alanine + Pantoate → PPi + AMP + PAN in the cytosol. (R)-Pantoate:beta-alanine ligase (AMP-forming) (EC 6.3.2.1), no gene assigned.
- NAD + CoA + 3-Oxopropanoate → NADH + CO2 + Acetyl-CoA in the cytosol. 3-Oxopropanoate:NAD+ oxidoreductase (decarboxylating, (EC 1.2.1.18, 1.2.1.27), no gene assigned.
- NADP + CoA + 3-Oxopropanoate → NADPH + CO2 + Acetyl-CoA in the cytosol. 3-Oxopropanoate:NADP+ oxidoreductase (decarboxylating, (EC 1.2.1.18), no gene assigned.
- H2O + NAD + 3-Aminopropanal → NADH + 2 H+ + beta-Alanine in the cytosol. beta-Aminopropion aldehyde:NAD+ oxidoreductase (EC 1.2.1.3), no gene assigned.
- 3-Hydroxypropanoyl-CoA ⇌ H2O + Acrylyl-CoA in the cytosol. 3-Hydroxypropionyl-CoA hydro-lyase (EC 4.2.1.17), no gene assigned.
- Acrylyl-CoA + FADH2 → FAD + Propionyl-CoA in the cytosol. Propanoyl-CoA:(acceptor) 2,3-oxidoreductase (EC 1.3.99.3), no gene assigned.

Subsystem: beta-Alanine metabolism